Gentiodelphin biosynthesis

Organism: Fragaria vesca
Source: Plant Reactome R-FVE-1119550; GO: anthocyanin-containing compound biosynthetic process (GO:0009718)

Inferred computationally, by protein orthology, from the curated rice pathway; names of forms and residue numbers follow that pathway's proteins.

Part of: Secondary metabolism

Steps (the source gives no order):

Step 1. delphinidin 3,5,3'-triglucoside+caffeoyl-CoA->delphinidin 3-O-glucosyl-5-O-caffeoylglucoside-3'-O-glucoside+coenzyme A
Reaction: delphinidin 3,5,3'-triglucoside + caffeoyl-CoA => delphinidin 3-O-glucosyl-5-O-caffeoylglucoside-3'-O-glucoside + CoA-SH
Location: cytosol
Catalysed by: Homologues of transferase family protein (LOC_OS04G54570.1), acyltransferase activity, transferring groups other than amino-acyl groups (EC 2.3.1)
Where:
  delphinidin 3,5,3'-triglucoside = delphinidin 3,3',5-tri-O-glucoside
  CoA-SH = coenzyme A(4-)
  Homologues of transferase family protein (LOC_OS04G54570.1) = any of mrna03835.1-v1.0-hybrid, mrna26987.1-v1.0-hybrid, mrna04258.1-v1.0-hybrid, mrna10196.1-v1.0-hybrid, mrna29348.1-v1.0-hybrid, mrna29347.1-v1.0-hybrid, mrna04262.1-v1.0-hybrid, mrna04266.1-v1.0-hybrid, mrna04257.1-v1.0-hybrid, mrna04259.1-v1.0-hybrid, mrna04264.1-v1.0-hybrid, mrna04261.1-v1.0-hybrid

Step 2. delphinidin-3,5-diglucoside+caffeoyl-CoA->delphinidin 3-O-glucosyl-5-O-caffeoylglucoside+coenzyme A
Reaction: delphinidin-3,5-diglucoside + caffeoyl-CoA => delphinidin 3-O-glucosyl-5-O-caffeoylglucoside + CoA-SH
Location: cytosol
Catalysed by: Homologues of transferase family protein (LOC_OS04G54570.1), anthocyanin 5-(6'''-hydroxycinnamoyltransferase) activity (EC 2.3.1.153)

Genes (12): mrna03835.1-v1.0-hybrid, mrna04257.1-v1.0-hybrid, mrna04258.1-v1.0-hybrid, mrna04259.1-v1.0-hybrid, mrna04261.1-v1.0-hybrid, mrna04262.1-v1.0-hybrid, mrna04264.1-v1.0-hybrid, mrna04266.1-v1.0-hybrid, mrna10196.1-v1.0-hybrid, mrna26987.1-v1.0-hybrid, mrna29347.1-v1.0-hybrid, mrna29348.1-v1.0-hybrid